Myo-inositol biosynthesis in Leishmania mexicana

Class: Polyol metabolism. Proteins placed by automatic annotation (unreviewed entries).

Sub-pathway: myo-inositol from D-glucose 6-phosphate
Step 1 of 2: inositol-3-phosphate synthase (EC 5.5.1.4). Genes: ino1 (Q95PT4)
  D-glucose 6-phosphate = 1D-myo-inositol 3-phosphate [RHEA:10716]
